Organism: Spirodela polyrhiza
Source: MapMan bin assignment (PLAZA 5.0)

Genes assigned to this bin (7):
Spipo14G0036600, Spipo18G0008400, Spipo18G0008800, Spipo3G0102600, Spipo8G0058100, Spipo18G0023700, Spipo14G0019000

MapMan bin: Protein modification > phosphorylation > TKL protein kinase superfamily > protein kinase (PERK)
Identifier: 18.4.1.22
Parent bin: Protein modification > phosphorylation > TKL protein kinase superfamily
